Iron-sulfur cluster biosynthesis in Thiohalospira halophila DSM 15071

Class: Cofactor biosynthesis. Proteins placed by automatic annotation (unreviewed entries).

Member: cysteine desulfurase (EC 2.8.1.7). Genes: iscS (SAMN05660831_01205, A0A1I1QX67)
  (sulfur carrier)-H + L-cysteine = (sulfur carrier)-SH + L-alanine [RHEA:43892]
